2-deoxy-D-ribose 1-phosphate degradation in Reticulomyxa filosa

Class: Carbohydrate degradation. Proteins placed by automatic annotation (unreviewed entries).

Sub-pathway: D-glyceraldehyde 3-phosphate and acetaldehyde from 2-deoxy-alpha-D-ribose 1-phosphate
Step 2 of 2: deoxyribose-phosphate aldolase (EC 4.1.2.4). Genes: RFI_39947 (X6L780)
  2-deoxy-D-ribose 5-phosphate = D-glyceraldehyde 3-phosphate + acetaldehyde [RHEA:12821]
